Organism: Raphanus raphanistrum
Source: PlantRegMap
Method: promoter scan with the factor's binding motif, no further support

Genes with the motif in their promoter (696):
RrC10016_p1, RrC10032_p1, RrC10043_p2, RrC100_p12, RrC10139_p1, RrC10166_p1, RrC10220_p1, RrC10235_p1, RrC10319_p2, RrC10394_p2, RrC1046_p5, RrC1048_p2, RrC10492_p2, RrC1049_p6, RrC10510_p1, RrC10531_p1, RrC10562_p1, RrC1056_p1, RrC1056_p4, RrC10592_p3, RrC1059_p1, RrC1061_p3, RrC10658_p3, RrC1066_p4, RrC1071_p3,
RrC10736_p1, RrC10754_p1, RrC1078_p5, RrC10797_p2, RrC1082_p4, RrC10843_p1, RrC10963_p1, RrC109_p4, RrC10_p8, RrC11109_p2, RrC11110_p1, RrC11196_p1, RrC111_p4, RrC11203_p1, RrC1122_p3, RrC1123_p3, RrC11259_p2, RrC11330_p2, RrC11355_p2, RrC11410_p1, RrC1160_p1, RrC11724_p1, RrC1174_p6, RrC11795_p1, RrC1179_p4,
RrC11889_p1, RrC11892_p2, RrC11971_p2, RrC11971_p3, RrC1198_p3, RrC1198_p4, RrC12026_p2, RrC12096_p1, RrC1209_p2, RrC1211_p3, RrC12135_p2, RrC12234_p2, RrC12333_p1, RrC1234_p1, RrC12407_p1, RrC1244_p5, RrC12494_p1, RrC124_p8, RrC127_p5, RrC12855_p1, RrC12956_p1, RrC1302_p3, RrC13042_p1, RrC13052_p1, RrC13123_p1,
RrC1325_p6, RrC1327_p2, RrC13314_p1, RrC13329_p1, RrC13338_p3, RrC1333_p5, RrC1336_p2, RrC1340_p3, RrC1341_p1, RrC1342_p6, RrC13571_p1, RrC1357_p1, RrC1357_p2, RrC1357_p3, RrC13710_p2, RrC13722_p1, RrC13752_p1, RrC13781_p1, RrC1378_p4, RrC13818_p2, RrC1395_p2, RrC13965_p1, RrC1401_p1, RrC1402_p2, RrC1407_p3,
RrC14095_p1, RrC14162_p1, RrC1417_p1, RrC1421_p2, RrC1421_p3, RrC14324_p2, RrC1443_p2, RrC14464_p1, RrC1446_p7, RrC14482_p1, RrC144_p3, RrC1450_p5, RrC1454_p7, RrC145_p1, RrC14673_p1, RrC1474_p2, RrC14888_p1, RrC14987_p2, RrC14992_p1, RrC149_p1, RrC15014_p2, RrC15025_p1, RrC1504_p1, RrC15100_p1, RrC1519_p1,
RrC1519_p2, RrC15230_p1, RrC1526_p3, RrC152_p4, RrC152_p8, RrC15383_p1, RrC1538_p2, RrC15390_p1, RrC15402_p2, RrC15413_p1, RrC1548_p3, RrC15751_p1, RrC1578_p2, RrC15826_p1, RrC1590_p1, RrC1592_p3, RrC1592_p4, RrC15_p13, RrC1601_p1, RrC16032_p1, RrC16062_p1, RrC16137_p1, RrC1617_p1, RrC16193_p2, RrC1653_p6,
RrC165_p4, RrC1672_p2, RrC1676_p1, RrC1679_p3, RrC16806_p2, RrC1706_p1, RrC170_p2, RrC17114_p1, RrC17178_p1, RrC17325_p1, RrC1734_p3, RrC173_p12, RrC17511_p1, RrC1752_p2, RrC1755_p5, RrC17577_p1, RrC175_p5, RrC17601_p1, RrC1761_p2, RrC17678_p1, RrC1771_p5, RrC17805_p1, RrC178_p6, RrC17927_p1, RrC18015_p1,
RrC18071_p1, RrC18084_p1, RrC1812_p3, RrC181_p6, RrC1822_p1, RrC18251_p1, RrC1828_p1, RrC18400_p2, RrC184_p5, RrC1856_p1, RrC18725_p1, RrC18792_p1, RrC1879_p2, RrC1881_p4, RrC1881_p5, RrC18877_p1, RrC1887_p1, RrC18931_p1, RrC18953_p2, RrC18965_p1, RrC1897_p3, RrC1897_p5, RrC1897_p6, RrC18984_p2, RrC1900_p3,
RrC19126_p1, RrC19234_p1, RrC1930_p5, RrC1937_p2, RrC19434_p1, RrC195_p3, RrC19761_p2, RrC1984_p2, RrC19928_p1, RrC1993_p2, RrC199_p4, RrC2004_p1, RrC2007_p1, RrC2020_p5, RrC2025_p1, RrC20319_p1, RrC20450_p1, RrC2051_p2, RrC2052_p2, RrC2053_p1, RrC20628_p1, RrC20628_p2, RrC2065_p3, RrC206_p11, RrC2085_p1,
RrC2087_p4, RrC2095_p4, RrC21008_p1, RrC2100_p3, RrC21035_p1, RrC2107_p9, RrC210_p14, RrC21133_p1, RrC21279_p1, RrC2127_p2, RrC213_p3, RrC21419_p1, RrC2149_p3, RrC214_p3, RrC2160_p3, RrC21633_p1, RrC21894_p1, RrC2196_p2, RrC2206_p2, RrC22126_p1, RrC22257_p1, RrC2234_p6, RrC22389_p1, RrC22408_p1, RrC22453_p1,
RrC2247_p2, RrC226_p9, RrC22770_p2, RrC227_p3, RrC22824_p1, RrC2287_p4, RrC22_p7, RrC2303_p5, RrC23061_p2, RrC23087_p1, RrC2309_p1, RrC2353_p2, RrC2357_p1, RrC23622_p1, RrC2363_p1, RrC2383_p2, RrC2387_p2, RrC238_p4, RrC2421_p2, RrC242_p2, RrC2440_p3, RrC2477_p4, RrC247_p10, RrC2481_p4, RrC2482_p3,
RrC2482_p4, RrC2516_p1, RrC25316_p1, RrC2551_p1, RrC2552_p1, RrC25544_p2, RrC2569_p2, RrC257_p4, RrC25887_p1, RrC258_p1, RrC2590_p2, RrC2595_p3, RrC2608_p5, RrC2620_p2, RrC2625_p4, RrC2629_p3, RrC262_p8, RrC2642_p2, RrC26860_p1, RrC26911_p1, RrC2699_p1, RrC269_p10, RrC26_p2, RrC2713_p5, RrC2752_p2,
RrC2759_p1, RrC2759_p2, RrC276_p4, RrC27744_p1, RrC27775_p1, RrC2780_p2, RrC2782_p3, RrC2790_p4, RrC27_p5, RrC2822_p3, RrC2823_p1, RrC2829_p1, RrC28334_p1, RrC2850_p3, RrC285_p8, RrC2884_p2, RrC28987_p1, RrC289_p1, RrC28_p2, RrC28_p3, RrC28_p7, RrC2908_p3, RrC2914_p1, RrC2922_p1, RrC2935_p3,
RrC2935_p4, RrC2959_p3, RrC2973_p1, RrC2973_p2, RrC2973_p3, RrC29754_p1, RrC29857_p1, RrC3014_p2, RrC30180_p1, RrC301_p3, RrC3020_p2, RrC3029_p3, RrC3039_p3, RrC3041_p2, RrC3048_p2, RrC30526_p1, RrC305_p2, RrC305_p5, RrC305_p6, RrC3071_p5, RrC307_p1, RrC308_p3, RrC31152_p1, RrC3117_p1, RrC3124_p2,
RrC3142_p1, RrC3145_p1, RrC3159_p1, RrC3177_p5, RrC31_p7, RrC321_p3, RrC3229_p2, RrC3231_p1, RrC3231_p2, RrC327_p1, RrC3310_p3, RrC331_p3, RrC3338_p1, RrC3375_p2, RrC33807_p1, RrC3393_p4, RrC3406_p1, RrC3407_p2, RrC3421_p2, RrC34307_p1, RrC344_p10, RrC3477_p2, RrC3480_p4, RrC3523_p3, RrC3531_p4,
RrC35616_p1, RrC3561_p5, RrC357_p8, RrC359_p6, RrC3605_p2, RrC3605_p3, RrC3608_p4, RrC3612_p2, RrC36137_p1, RrC36247_p1, RrC3642_p1, RrC365_p10, RrC3679_p1, RrC3683_p3, RrC3685_p1, RrC3707_p1, RrC3728_p1, RrC3728_p3, RrC375_p5, RrC3780_p1, RrC3797_p1, RrC379_p3, RrC379_p7, RrC3813_p4, RrC3826_p1,
RrC3827_p3, RrC3836_p1, RrC3846_p1, RrC3899_p3, RrC3901_p1, RrC391_p5, RrC3927_p2, RrC3930_p1, RrC39386_p1, RrC3948_p1, RrC39503_p1, RrC3970_p1, RrC39720_p1, RrC3972_p1, RrC3983_p1, RrC40831_p1, RrC4085_p2, RrC4095_p2, RrC4124_p1, RrC413_p3, RrC4147_p1, RrC414_p9, RrC4160_p2, RrC4213_p2, RrC4223_p3,
RrC42560_p1, RrC4263_p2, RrC4272_p2, RrC4282_p1, RrC4295_p2, RrC4322_p2, RrC43245_p1, RrC4332_p2, RrC434_p7, RrC436_p4, RrC4442_p1, RrC4446_p1, RrC4446_p2, RrC444_p1, RrC4505_p2, RrC4505_p3, RrC450_p4, RrC4518_p3, RrC4525_p1, RrC454_p4, RrC4561_p2, RrC4581_p3, RrC4623_p2, RrC463_p3, RrC4641_p1,
RrC468_p8, RrC469_p5, RrC4709_p1, RrC470_p3, RrC4720_p1, RrC4728_p1, RrC4737_p4, RrC4739_p1, RrC47798_p1, RrC4780_p5, RrC4790_p2, RrC483_p7, RrC4853_p2, RrC4856_p1, RrC4856_p2, RrC4905_p2, RrC4917_p3, RrC4923_p2, RrC4929_p1, RrC49658_p1, RrC4975_p1, RrC4984_p1, RrC4988_p2, RrC5009_p2, RrC500_p2,
RrC5074_p1, RrC5085_p1, RrC50932_p1, RrC5100_p1, RrC5120_p2, RrC5137_p2, RrC5139_p1, RrC5198_p1, RrC522_p7, RrC5241_p1, RrC52854_p1, RrC5349_p1, RrC5365_p4, RrC536_p3, RrC5421_p1, RrC5422_p2, RrC5450_p1, RrC546_p3, RrC549_p4, RrC554_p1, RrC5570_p2, RrC5585_p3, RrC5606_p2, RrC5621_p1, RrC5623_p1,
RrC5661_p2, RrC5747_p2, RrC5753_p1, RrC575_p5, RrC576_p4, RrC576_p5, RrC5775_p4, RrC578_p6, RrC5805_p1, RrC580_p5, RrC583_p3, RrC584_p7, RrC58_p4, RrC590_p9, RrC5945_p2, RrC5957_p1, RrC595_p5, RrC59_p1, RrC6007_p3, RrC6027_p3, RrC6028_p1, RrC606_p10, RrC6091_p2, RrC6137_p3, RrC6150_p1,
RrC6154_p2, RrC6156_p1, RrC6179_p1, RrC61_p10, RrC6207_p1, RrC6243_p1, RrC6279_p3, RrC6302_p1, RrC6312_p1, RrC632_p6, RrC636_p8, RrC638_p3, RrC63_p8, RrC6424_p1, RrC6429_p1, RrC6439_p2, RrC6439_p3, RrC6439_p4, RrC644_p7, RrC6452_p3, RrC6452_p4, RrC6470_p2, RrC648_p6, RrC64_p2, RrC64_p3,
RrC6522_p3, RrC653_p3, RrC653_p4, RrC6560_p1, RrC6562_p1, RrC6564_p4, RrC656_p1, RrC6607_p1, RrC6612_p4, RrC6670_p2, RrC6670_p3, RrC6785_p2, RrC6787_p1, RrC6797_p1, RrC6826_p2, RrC686_p6, RrC686_p7, RrC688_p3, RrC6934_p2, RrC693_p4, RrC6965_p2, RrC6968_p1, RrC69_p9, RrC6_p3, RrC6_p7,
RrC7095_p1, RrC7095_p2, RrC7137_p1, RrC715_p1, RrC719_p3, RrC7216_p1, RrC721_p1, RrC7227_p1, RrC724_p7, RrC7270_p2, RrC7276_p1, RrC7281_p2, RrC7315_p1, RrC7349_p1, RrC739_p2, RrC740_p5, RrC740_p6, RrC7414_p2, RrC7439_p2, RrC7449_p2, RrC7450_p2, RrC745_p5, RrC7460_p2, RrC7463_p1, RrC7485_p1,
RrC7504_p3, RrC7556_p4, RrC7567_p2, RrC7585_p1, RrC7603_p1, RrC761_p1, RrC761_p2, RrC7780_p2, RrC77_p14, RrC784_p2, RrC7859_p1, RrC785_p3, RrC787_p6, RrC7892_p1, RrC7916_p2, RrC7958_p2, RrC796_p6, RrC797_p4, RrC8026_p2, RrC8057_p3, RrC8058_p2, RrC806_p8, RrC8075_p3, RrC8120_p1, RrC8154_p2,
RrC8156_p1, RrC8176_p2, RrC8198_p1, RrC8198_p2, RrC819_p2, RrC8205_p1, RrC8209_p2, RrC8307_p1, RrC8312_p1, RrC832_p1, RrC834_p3, RrC834_p6, RrC83_p12, RrC8400_p1, RrC8403_p1, RrC845_p1, RrC845_p2, RrC845_p4, RrC848_p3, RrC849_p3, RrC8537_p2, RrC8574_p1, RrC857_p8, RrC85_p10, RrC864_p4,
RrC8723_p2, RrC8752_p1, RrC877_p4, RrC877_p5, RrC8806_p3, RrC8827_p3, RrC8905_p2, RrC8919_p1, RrC894_p4, RrC9060_p2, RrC9073_p1, RrC90_p4, RrC9131_p1, RrC9226_p2, RrC9238_p1, RrC9276_p1, RrC9301_p2, RrC9311_p1, RrC933_p2, RrC9370_p1, RrC9402_p1, RrC9435_p1, RrC945_p1, RrC951_p1, RrC9521_p1,
RrC952_p6, RrC9539_p1, RrC9558_p1, RrC9594_p1, RrC960_p2, RrC9625_p1, RrC963_p3, RrC9715_p3, RrC9731_p1, RrC9746_p1, RrC977_p2, RrC9781_p2, RrC9879_p1, RrC9917_p1, RrC9929_p1, RrC9935_p1, RrC993_p3, RrC9979_p1, RrC9_p1, RrC9_p10, RrC9_p3

Regulon: RrC4586_p1 targets
